# Cytoskeleton organisation > actin and tubulin folding > CCT chaperonin folding complex > subunit alpha (CCT1)

Organism: Trochodendron aralioides
Source: MapMan bin assignment (PLAZA 5.0)

Genes assigned to this bin (2):
- TAR374G0041
- TAR636G0359

Identifier: 20.3.1.1
Parent bin: Cytoskeleton organisation > actin and tubulin folding > CCT chaperonin folding complex
